One subsystem of Gut microbiome atlas model msp_1031, a genome-scale metabolic model of unclassified Sutterella (metagenomic species pangenome msp_1031): 11 reactions.
The model file names no subsystems; reactions are grouped by the subsystem or pathway that their identifiers have in BiGG, VMH, KEGG or MetaCyc, so a group may be only a fragment of its pathway.

- ATP + Toxopyrimidine => ADP + 4-Amino-5-phosphomethyl-2-methylpyrimidine in the cytosol. ATP:4-amino-5-hydroxymethyl-2-methylpyrimidine 5-phosphotransferase (EC 2.7.1.49), no gene assigned.
- ATP + 4-Amino-5-phosphomethyl-2-methylpyrimidine <=> ADP + 4-Amino-2-methyl-5-diphosphomethylpyrimidine in the cytosol. ATP:4-amino-2-methyl-5-phosphomethylpyrimidine phosphotransferase (EC 2.7.4.7), no gene assigned.
- H+ + 4-Methyl-5--2-phosphoethyl-thiazole + 4-Amino-2-methyl-5-diphosphomethylpyrimidine <=> PPi + Thiamine phosphate in the cytosol. 2-Methyl-4-amino-5-hydroxymethylpyrimidine-diphosphate:4-methyl-5- (EC 2.5.1.3), no gene assigned.
- ATP + Thiamine phosphate <=> ADP + TPP in the cytosol. ATP:thiamin-phosphate phosphotransferase (EC 2.7.4.16), no gene assigned.
- H2O + TPP => Phosphate + H+ + Thiamine phosphate in the cytosol. Thiamin diphosphate phosphohydrolase (EC 3.6.1.15), no gene assigned.
- H2O + Thiamine phosphate => Phosphate + H+ + Thiamin in the cytosol. thiamin phosphatase, extracellular (EC 3.1.3.-, 3.1.3.2), no gene assigned.
- ATP + Thiamin => AMP + TPP in the cytosol. ATP:thiamin pyrophosphotransferase (EC 2.7.6.2), no gene assigned.
- ATP + TPP <=> ADP + Thiamin triphosphate in the cytosol. ATP:thiamin pyrophosphotransferase (EC 2.7.4.15, 2.7.6.2), no gene assigned.
- ATP + 4-Methyl-5--2-hydroxyethyl-thiazole => ADP + 4-Methyl-5--2-phosphoethyl-thiazole in the cytosol. ATP:4-methyl-5-(2-hydroxyethyl)-thiazole 2-phosphotransferase (EC 2.7.1.50), no gene assigned.
- Pyruvate + H+ + Glyceraldehyde3-phosphate => CO2 + 1-deoxy-D-xylulose5-phosphate in the cytosol. 1-Deoxy-D-xylulose-5-phosphate pyruvate-lyase (carboxylating) (EC 2.2.1.7), no gene assigned.
- L-Cysteine + C15811 <=> L-Alanine + C15812 in the cytosol. L-cysteine:[ThiI] sulfurtransferase (EC 2.8.1.7), no gene assigned.

Subsystem: Thiamine metabolism